MapMan bin: Coenzyme metabolism > tetrapyrrol biosynthesis > protoporphyrin IX formation > coproporphyrinogen III oxidase activities > oxygen-dependent coproporphyrinogen III oxidase (HemF)
Species: Schrenkiella parvula
Database: MapMan bin assignment (PLAZA 5.0)
Identifier: 7.12.4.2.1
Parent bin: Coenzyme metabolism > tetrapyrrol biosynthesis > protoporphyrin IX formation > coproporphyrinogen III oxidase activities

Genes assigned to this bin (2):
- Sp1g02440
- Sp6g03240
